# Sclt1
Organism: Rattus norvegicus (translated from human by orthology)
Evidence: text mining, prediction, high-throughput screens or automatic expansion of pathway diagrams; not curated as such by hand
Identifier: Q8CJ99
Protein name: Sodium channel and clathrin linker 1

Text-mined or predicted regulation:
Transcription factors without a cited paper, each regulates transcription of Sclt1: Cebpb [ENCODE-proximal]; Fos, Foxa1, Gata2, Hnf4a, Runx1, Tfap2c [PAZAR, DoRothEA confidence D]